Mureine biosynthesis in Psychroflexus torquis ATCC 700755

Genome GCF_000153485.2 (Bacteroidota); 11 of 11 orthologous groups present.

- MurA, UDP-N-acetylglucosamine enolpyruvyl transferase (COG0766; EC 2.5.1.7): P700755_RS16905 (WP_015025840.1, 437 aa)
- MurB, UDP-N-acetylmuramate dehydrogenase (COG0812; 1.3.1.98): P700755_RS01785 (WP_015023038.1, 338 aa)
- MurC, UDP-N-acetylmuramate-alanine ligase (COG0773; EC 6.3.2.8): P700755_RS04830 (WP_015023614.1, 451 aa), P700755_RS14400 (WP_015025375.1, 448 aa)
- MurD, UDP-N-acetylmuramoylalanine-D-glutamate ligase (COG0771; EC 6.3.2.9): P700755_RS14385 (WP_015025372.1, 447 aa)
- MurE, UDP-N-acetylmuramyl tripeptide synthase (COG0769; EC 6.3.2.13): P700755_RS14375 (WP_015025370.1, 487 aa)
- MurF, UDP-N-acetylmuramyl pentapeptide synthase (COG0770; EC 6.3.2.10): P700755_RS11485 (WP_041758342.1, 427 aa)
- Rfe, UDP-N-acetylmuramyl pentapeptide phosphotransferase/UDP-N-acetylglucosamine-1-phosphate transferase (COG0472; EC 2.7.8.13): P700755_RS14380 (WP_015025371.1, 406 aa)
- MurG, UDP-N-acetylglucosamine:LPS N-acetylglucosamine transferase (COG0707; EC 2.4.1.227): P700755_RS14395 (WP_015025374.1, 365 aa)
- MurI, Glutamate racemase (COG0796; EC 5.1.1.3): P700755_RS07735 (WP_015024142.1, 262 aa)
- DdlA, D-alanine-D-alanine ligase (COG1181; EC 6.3.2.4): P700755_RS15145 (WP_015025514.1, 329 aa)
- Alr, Alanine racemase (COG0787; EC 5.1.1.1): P700755_RS09450 (WP_015024443.1, 367 aa)
